Valine, leucine, and isoleucine metabolism in Alistipes sp HGB5
Subsystem of AGORA2 Alistipes sp HGB5, a genome-scale metabolic model of Alistipes sp HGB5, version 2.01. It holds 20 reactions and 10 genes.

reaction | equation | compartment | EC | gene rule | PMID
(R)-2,3-Dihydroxy-3-methylpentanoate:NADP+ oxidoreductase | (R)-2,3-Dihydroxy-3-methylpentanoate + NADP+ <=> (R)-3-Hydroxy-3-methyl-2-oxopentanoate + H+ + NADPH | cytosol | 1.1.1.86 | HMPREF9720_RS11040 | -
(S)-2-Aceto-2-hydroxybutanoate isomerase | (S)-2-Aceto-2-hydroxybutanoate <=> (R)-3-Hydroxy-3-methyl-2-oxopentanoate | cytosol | 1.1.1.86, 5.4.99.3 | HMPREF9720_RS11040 | -
dihydroxy-acid dehydratase (2,3-dihydroxy-3-methylbutanoate) | (R)-2,3-Dihydroxy-3-methylbutanoate => 3-methyl-2-oxobutanoate + H2O | cytosol | 4.2.1.9 | HMPREF9720_RS11025 | -
3-methyl-2-oxobutanoate synthase | 3-Carboxy-3-hydroxy-4-methylpentanoate + CoA + H+ <=> 3-methyl-2-oxobutanoate + Acetyl-CoA + H2O | cytosol | 2.3.3.13, 4.1.3.12 | HMPREF9720_RS14355 | -
Valine Transaminase | 2-Oxoglutarate + L-valine <=> 3-methyl-2-oxobutanoate + L-glutamate | cytosol | 2.6.1.42, 2.6.1.6 | HMPREF9720_RS11165 | -
Isoleucine Transaminase | 2-Oxoglutarate + L-isoleucine <=> 3-methyl-2-oxopentanoate + L-glutamate | cytosol | 2.6.1.42 | HMPREF9720_RS11165 | -
2-oxoisovalerate dehydrogenase (acylating; 3-methyl-2-oxopentanoate) | 3-methyl-2-oxopentanoate + CoA + NAD+ => 2-methylbutanoyl-CoA(4-) + CO2 + NADH | cytosol | 1.2.1.25 | - | -
Leucine Transaminase | 2-Oxoglutarate + L-leucine <=> 4-methyl-2-oxopentanoate + L-glutamate | cytosol | 2.6.1.42, 2.6.1.6, 2.6.1.67 | HMPREF9720_RS11165 | -
2-oxoisovalerate dehydrogenase (acylating; 4-methyl-2-oxopentaoate) | 4-methyl-2-oxopentanoate + CoA + NAD+ <=> CO2 + Isovaleryl-CoA + NADH | cytosol | 1.2.1.25 | - | -
Dihydroxy-acid dehydratase (2,3-dihydroxy-3-methylpentanoate) | (R)-2,3-Dihydroxy-3-methylpentanoate => 3-methyl-2-oxopentanoate + H2O | cytosol | 4.2.1.9 | HMPREF9720_RS11025 | -
3-isopropylmalate dehydrogenase (EC 1.1.1.85) | 3-Carboxy-2-hydroxy-4-methylpentanoate + NAD+ <=> 3-Carboxy-4-methyl-2-oxopentanoate + H+ + NADH | cytosol | 1.1.1.85 | HMPREF9720_RS14335 | -
3-isopropylmalate dehydratase | 3-Carboxy-2-hydroxy-4-methylpentanoate <=> 2-Isopropylmaleate + H2O | cytosol | 4.2.1.33 | HMPREF9720_RS14345 or HMPREF9720_RS14350 or (HMPREF9720_RS14345 and HMPREF9720_RS14350) | -
2-isopropylmalate hydratase | 2-Isopropylmaleate + H2O <=> 3-Carboxy-3-hydroxy-4-methylpentanoate | cytosol | 4.2.1.33 | HMPREF9720_RS14345 or HMPREF9720_RS14350 or (HMPREF9720_RS14345 and HMPREF9720_RS14350) | -
ketol-acid reductoisomerase (2,3-dihydroxy-3-methylbutanoate) | (R)-2,3-Dihydroxy-3-methylbutanoate + NADP+ <=> (S)-2-Acetolactate + H+ + NADPH | cytosol | 1.1.1.86 | HMPREF9720_RS11040 | -
2-Acetolactate pyruvate-lyase (carboxylating) | (S)-2-Acetolactate + Thiamine diphosphate <=> Hydroxy ethyl Thiamin diphosphate + Pyruvate | cytosol | 2.2.1.6 | HMPREF9720_RS11035 and HMPREF9720_RS11030 | -
(S)-2-Aceto-2-hydroxybutanoate pyruvate-lyase (carboxylating) | 2-Oxobutanoate + Hydroxy ethyl Thiamin diphosphate <=> (S)-2-Aceto-2-hydroxybutanoate + Thiamine diphosphate | cytosol | 2.2.1.6 | HMPREF9720_RS11030 and HMPREF9720_RS11035 | -
pyruvatethiamin diphosphate acetaldehydetransferase | H+ + Pyruvate + Thiamine diphosphate => CO2 + Hydroxy ethyl Thiamin diphosphate | cytosol | 2.2.1.6 | HMPREF9720_RS11030 and HMPREF9720_RS11035 | -
(S)-2-Acetolactate isomerase | (S)-2-Acetolactate <=> 2-Oxo-3-hydroxyisovalerate | cytosol | 5.4.99.3, 1.1.1.86 | HMPREF9720_RS11040 | -
ketol-acid reductoisomerase (2,3-dihydroxy-3-methylbutanoate) | (R)-2,3-Dihydroxy-3-methylbutanoate + NADP+ <=> 2-Oxo-3-hydroxyisovalerate + H+ + NADPH | cytosol | 1.1.1.86 | HMPREF9720_RS11040 | -
Methylmalonyl Coenzyme A Decarboxylase | H+ + (S)-methylmalonyl-CoA(5-) => CO2 + Propanoyl-CoA | cytosol | 4.1.1.9 | HMPREF9720_RS11375 | -

Genes: HMPREF9720_RS11040, HMPREF9720_RS14355, HMPREF9720_RS11030, HMPREF9720_RS11035, HMPREF9720_RS11025, HMPREF9720_RS11165, HMPREF9720_RS14335, HMPREF9720_RS14345, HMPREF9720_RS14350, HMPREF9720_RS11375